Glycerophospholipid metabolism in unclassified Gemmiger (metagenomic species pangenome msp_1520)
Subsystem of Gut microbiome atlas model msp_1520, a genome-scale metabolic model of unclassified Gemmiger (metagenomic species pangenome msp_1520). It holds 6 reactions.
The model file names no subsystems; reactions are grouped by the subsystem or pathway that their identifiers have in BiGG, VMH, KEGG or MetaCyc, so a group may be only a fragment of its pathway.

reaction | equation | compartment | EC | gene rule | PMID
sn-Glycerol-3-phosphate:NAD+ 2-oxidoreductase | NADH + H+ + Glycerone-phosphate → NAD + Glycerol-3-phosphate | cytosol | 1.1.1.8, 1.1.1.94, 1.1.1.261 | - | -
CDPdiacylglycerol:sn-glycerol-3-phosphate 3-phosphatidyltransferase | Glycerol-3-phosphate + CDP-diacylglycerol → CMP + Phosphatidylglycerophosphate | cytosol | 2.7.8.5 | - | -
sn-Glycero-3-phosphocholine glycerophosphohydrolase | H2O + Glycerophosphocholine → Glycerol-3-phosphate + Choline | cytosol | 3.1.4.2, 3.1.4.46 | - | -
sn-Glycero-3-phosphoethanolamine glycerophosphohydrolase | H2O + Glycerophosphoethanolamine → Glycerol-3-phosphate + Aminoethanol | cytosol | 3.1.4.2, 3.1.4.46 | - | -
rxn06081 | CDP-diacylglycerol + Phosphatidylglycerol → CMP + Cardiolipin | cytosol | 2.7.8.- | - | -
cardiolipin synthase | 2 Phosphatidylglycerol ⇌ Glycerol + Cardiolipin | cytosol | 2.7.8.- | - | -